Purine nucleoside salvage in Steinernema glaseri

Class: Purine metabolism. Proteins placed by automatic annotation (unreviewed entries).

Member: purine-nucleoside phosphorylase (EC 2.4.2.1). Genes: A0A1I8ASU4
  inosine + phosphate = alpha-D-ribose 1-phosphate + hypoxanthine [RHEA:27646]
  guanosine + phosphate = alpha-D-ribose 1-phosphate + guanine [RHEA:13233]
  2'-deoxyinosine + phosphate = 2-deoxy-alpha-D-ribose 1-phosphate + hypoxanthine [RHEA:27750]
  2'-deoxyguanosine + phosphate = 2-deoxy-alpha-D-ribose 1-phosphate + guanine [RHEA:27738]
